A KEGG organism pathway
Organism: Xanthomonas sp. SS (Prokaryotes > Bacteria > other Gammaproteobacteria > Xanthomonas)
Derived from the reference map by orthology, which does not show that the pathway is active here.

## Reaction sequence 1
1. D-Fructose 6-phosphate <=> D-Mannose 6-phosphate. D-Mannose 6-phosphate <=> D-Fructose 6-phosphate (R00772, EC 5.3.1.8). Catalysed by mannose-1-phosphate guanylyltransferase / mannose-6-phosphate isomerase: xanB (HEP74_03523).
2. D-Mannose 6-phosphate <=> D-Mannose 1-phosphate (R01818, EC 5.4.2.8). Catalysed by phosphomannomutase / phosphoglucomutase: HEP74_00461, xanA (HEP74_03522).
3. D-Mannose 1-phosphate => GDP-mannose. GTP + D-Mannose 1-phosphate <=> Diphosphate + GDP-mannose (R00885, EC 2.7.7.13). Catalysed by mannose-1-phosphate guanylyltransferase / mannose-6-phosphate isomerase: xanB.

## Further reactions
- D-Fructose => D-Fructose 6-phosphate. ATP + D-Fructose <=> ADP + D-Fructose 6-phosphate (R00760, EC 2.7.1.4). Catalysed by fructokinase: HEP74_03874.
- D-Fructose 6-phosphate => D-Fructose 1,6-bisphosphate. ATP + D-Fructose 6-phosphate <=> ADP + D-Fructose 1,6-bisphosphate (R00756, EC 2.7.1.11). Catalysed by ATP-dependent phosphofructokinase / diphosphate-dependent phosphofructokinase: HEP74_00849.
- D-Fructose 1,6-bisphosphate => D-Fructose 6-phosphate. D-Fructose 1,6-bisphosphate + H2O <=> D-Fructose 6-phosphate + Orthophosphate (R00762, EC 3.1.3.11). Catalysed by fructose-1,6-bisphosphatase I: cbbFC (HEP74_00023).
- D-Fructose 6-phosphate <=> D-Fructose 1,6-bisphosphate. Diphosphate + D-Fructose 6-phosphate <=> Orthophosphate + D-Fructose 1,6-bisphosphate (R00764, EC 2.7.1.90). Catalysed by ATP-dependent phosphofructokinase / diphosphate-dependent phosphofructokinase: HEP74_00849.
- D-Fructose 1,6-bisphosphate <=> D-Glyceraldehyde 3-phosphate. D-Fructose 1,6-bisphosphate <=> Glycerone phosphate + D-Glyceraldehyde 3-phosphate (R01068, EC 4.1.2.13). Catalysed by fructose-bisphosphate aldolase, class I: HEP74_00967.
- D-Glyceraldehyde 3-phosphate <=> Glycerone phosphate (R01015, EC 5.3.1.1). Catalysed by triosephosphate isomerase (TIM): HEP74_02629.
- D-Fructose 1-phosphate <=> Glycerone phosphate + D-Glyceraldehyde (R02568, EC 4.1.2.13). Catalysed by fructose-bisphosphate aldolase, class I: HEP74_00967.
- D-Fructose 1-phosphate => D-Fructose 1,6-bisphosphate. ATP + D-Fructose 1-phosphate <=> ADP + D-Fructose 1,6-bisphosphate (R13203, EC 2.7.1.56). Catalysed by 1-phosphofructokinase: HEP74_02395.
- D-Fructose => D-Fructose 1-phosphate. Protein N(pi)-phospho-L-histidine + D-Fructose <=> Protein histidine + D-Fructose 1-phosphate (R03232, EC 2.7.1.202). Catalysed by fructose PTS system EIIBC or EIIC component: HEP74_02396.
- D-Mannose => D-Mannose 6-phosphate. Protein N(pi)-phospho-L-histidine + D-Mannose <=> Protein histidine + D-Mannose 6-phosphate (R02630, EC 2.7.1.191). Catalysed by mannose PTS system EIIA component: HEP74_01290.
- 2,4-Diketo-3-deoxy-L-fuconate => (S)-Lactate. 2,4-Diketo-3-deoxy-L-fuconate + H2O <=> (S)-Lactate + Pyruvate (R10691, EC 3.7.1.26). Catalysed by 2,4-didehydro-3-deoxy-L-rhamnonate hydrolase: HEP74_03905.
- alpha-D-Glucose <=> D-Fructose (R00878, EC 5.3.1.5). Catalysed by xylose isomerase: xylA_1 (HEP74_02312), xylA_2 (HEP74_04244).
- D-Allose 6-phosphate <=> D-Allulose 6-phosphate (R09030, EC 5.3.1.6). Catalysed by ribose 5-phosphate isomerase B: HEP74_00084.
- L-Fucose => L-Fucono-1,5-lactone. L-Fucose + NAD+ <=> L-Fucono-1,5-lactone + NADH + H+ (R08926, EC 1.1.1.122). Catalysed by D-threo-aldose 1-dehydrogenase: HEP74_03908.
- L-Fucono-1,5-lactone => L-Fuconate. L-Fucono-1,5-lactone + H2O <=> L-Fuconate (R10689, EC 3.1.1.120). Catalysed by L-fucono-1,5-lactonase: HEP74_03907.
- L-Fuconate => 2-Dehydro-3-deoxy-L-fuconate. L-Fuconate <=> 2-Dehydro-3-deoxy-L-fuconate + H2O (R03688, EC 4.2.1.68). Catalysed by L-fuconate dehydratase: HEP74_03904.
- 2-Dehydro-3-deoxy-L-fuconate => 2,4-Diketo-3-deoxy-L-fuconate. 2-Dehydro-3-deoxy-L-fuconate + NAD+ <=> 2,4-Diketo-3-deoxy-L-fuconate + NADH + H+ (R10690, EC 1.1.1.434). Catalysed by 2-dehydro-3-deoxy-L-fuconate 4-dehydrogenase: HEP74_03906.

The pathway described above: Fructose and mannose metabolism - Xanthomonas sp. SS
KEGG pathway xas00051
Class: Metabolism > Carbohydrate metabolism

## Modules complete in this genome
- GDP-Man biosynthesis, Fru-6P => GDP-Man (M01000)
